Organism: Cribrihabitans marinus. Proteins placed by automatic annotation (unreviewed entries).

Sub-pathway: L-alanine and anthranilate from L-kynurenine
Step 1 of 1: kynureninase (EC 3.7.1.3). Genes: SAMN05444007_109120 (A0A1H7D0R9)
  3-hydroxy-L-kynurenine + H2O = 3-hydroxyanthranilate + L-alanine + H(+) [RHEA:25143]
  L-kynurenine + H2O = anthranilate + L-alanine + H(+) [RHEA:16813]

Pathway: L-kynurenine degradation (amino-acid degradation) in Cribrihabitans marinus.
